One subsystem of EMBL GEMs Borrelia miyamotoi LB 2001, a genome-scale metabolic model of Borrelia miyamotoi LB 2001: 43 reactions and 13 genes.
The model file names no subsystems; reactions are grouped by the subsystem or pathway that their identifiers have in BiGG, VMH, KEGG or MetaCyc, so a group may be only a fragment of its pathway.

1. 2 Phosphoglycolate transport inout via proton symport
   H+ [extracellular space] + 2-Phosphoglycolate [extracellular space] <-> 2-Phosphoglycolate [cytosol] + H+ [cytosol]

2. 4-hydroxy-L-threonine transport
   4-Hydroxy-L-threonine [extracellular space] <-> 4-Hydroxy-L-threonine [periplasm]

3. 4 aminobenzoate extracellular to cytosol
   4-Aminobenzoate [extracellular space] <-> 4-Aminobenzoate [cytosol]

4. N-Acetyl-D-glucosamine transport via PEP:Pyr PTS
   Phosphoenolpyruvate [cytosol] + N-Acetyl-D-glucosamine [extracellular space] -> N-Acetyl-D-glucosamine 6-phosphate [cytosol] + Pyruvate [cytosol]
   Genes: K5Q05_RS02745 [WP_020954927_1] and WP_020954928.1 and WP_020955185.1

5. L-aspartate transport via ABC system, EC 3.6.3.21
   ATP [cytosol] + H2O [cytosol] + L-Aspartate [extracellular space] -> ADP [cytosol] + L-Aspartate [cytosol] + H+ [cytosol] + Phosphate [cytosol]

6. Chloride transport via proton antiport (2:1) (periplasm)
   H+ [cytosol] + 2 Chloride [extracellular space] <-> 2 Chloride [cytosol] + H+ [extracellular space]

7. CMP transport inout via proton symport
   CMP [extracellular space] + H+ [extracellular space] <-> CMP [cytosol] + H+ [cytosol]

8. COAt
   Coenzyme A [extracellular space] <-> Coenzyme A [cytosol]

9. Dipeptide transport via ABC system  cgly
   ATP [cytosol] + H2O [cytosol] + Cys-Gly [extracellular space] -> ADP [cytosol] + Cys-Gly [cytosol] + H+ [cytosol] + Phosphate [cytosol]

10. DTMP transport inout via proton symport
   DTMP [extracellular space] + H+ [extracellular space] <-> DTMP [cytosol] + H+ [cytosol]

11. Iron (II) transport via ABC system
   ATP [cytosol] + H2O [cytosol] + Fe2+ [extracellular space] -> ADP [cytosol] + Fe2+ [cytosol] + H+ [cytosol] + Phosphate [cytosol]
   Genes: WP_020954621.1

12. Ferric iron uptake, plasma membrane
   Fe3+ [extracellular space] -> Fe3+ [cytosol]

13. Folate transport via proton simport
   H+ [extracellular space] + Folate [extracellular space] <-> H+ [cytosol] + Folate [cytosol]

14. D-fructose transport via PEP:Pyr PTS
   Phosphoenolpyruvate [cytosol] + D-Fructose [extracellular space] -> D-Fructose 1-phosphate [cytosol] + Pyruvate [cytosol]
   Genes: WP_020954988.1

15. Fumarate reversible transport via symport
   Fumarate [extracellular space] + H+ [extracellular space] <-> Fumarate [cytosol] + H+ [cytosol]

16. Na+/glutamate symport
   L-Glutamate [extracellular space] + Sodium [extracellular space] -> L-Glutamate [cytosol] + Sodium [cytosol]
   Genes: WP_020955090.1

17. Glycerol 3 phosphate transport in via proton symport
   Glycerol 3-phosphate [extracellular space] + H+ [extracellular space] -> Glycerol 3-phosphate [cytosol] + H+ [cytosol]
   Genes: WP_020954630.1

18. Glycine betaine transport via ABC system
   ATP [cytosol] + H2O [cytosol] + Glycine betaine [extracellular space] -> ADP [cytosol] + Glycine betaine [cytosol] + H+ [cytosol] + Phosphate [cytosol]
   Genes: WP_020954535.1 and K5Q05_RS00700 [WP_020954536_1] and WP_020954537.1

19. Glycine betaine transport via proton symport, reversible
   Glycine betaine [extracellular space] + H+ [extracellular space] <-> Glycine betaine [cytosol] + H+ [cytosol]

20. Glycerol-3-phosphate : phosphate antiporter
   Phosphate [cytosol] + Glycerol 3-phosphate [extracellular space] -> Glycerol 3-phosphate [cytosol] + Phosphate [extracellular space]
   Genes: WP_020954630.1

21. Glycerol transport via uniport (facilitated diffusion)
   Glycerol [extracellular space] -> Glycerol [cytosol]
   Genes: WP_020954628.1

22. L histidine reversible transport via proton symport
   H+ [extracellular space] + L-Histidine [extracellular space] <-> H+ [cytosol] + L-Histidine [cytosol]

23. L isoleucine reversible transport via proton symport
   H+ [extracellular space] + L-Isoleucine [extracellular space] <-> H+ [cytosol] + L-Isoleucine [cytosol]

24. Inositol transport in via proton symport
   H+ [extracellular space] + Myo-Inositol [extracellular space] <-> H+ [cytosol] + Myo-Inositol [cytosol]

25. L leucine reversible transport via proton symport
   H+ [extracellular space] + L-Leucine [extracellular space] <-> H+ [cytosol] + L-Leucine [cytosol]

26. Maltose transport via ABC system, EC 3.6.3.19
   ATP [cytosol] + H2O [cytosol] + Maltose [extracellular space] -> ADP [cytosol] + H+ [cytosol] + Maltose [cytosol] + Phosphate [cytosol]

27. MAN1P transport inout via proton symport
   H+ [extracellular space] + D-Mannose 1-phosphate [extracellular space] <-> H+ [cytosol] + D-Mannose 1-phosphate [cytosol]

28. MAN6P transport inout via proton symport
   H+ [extracellular space] + D-Mannose 6-phosphate [extracellular space] <-> H+ [cytosol] + D-Mannose 6-phosphate [cytosol]

29. Magnesium transport in/out via permease (no H+)
   Magnesium [extracellular space] -> Magnesium [cytosol]
   Genes: WP_043867866.1

30. Manganese transport in via proton symport
   H+ [extracellular space] + Mn2+ [extracellular space] -> H+ [cytosol] + Mn2+ [cytosol]

31. Octadecenoate transport via proton symport
   H+ [periplasm] + Octadecenoate (n-C18:1) [periplasm] -> H+ [cytosol] + Octadecenoate (n-C18:1) [cytosol]

32. Phosphate transport via ABC system, EC 3.6.3.27
   ATP [cytosol] + H2O [cytosol] + Phosphate [extracellular space] -> ADP [cytosol] + H+ [cytosol] + 2 Phosphate [cytosol]
   Genes: WP_020954607.1

33. L-proline transport via ABC system
   ATP [cytosol] + H2O [cytosol] + L-Proline [extracellular space] -> ADP [cytosol] + H+ [cytosol] + Phosphate [cytosol] + L-Proline [cytosol]
   Genes: WP_020954535.1 and K5Q05_RS00700 [WP_020954536_1] and WP_020954537.1

34. Riboflavin transport in via proton symport
   H+ [extracellular space] + Riboflavin [extracellular space] -> H+ [cytosol] + Riboflavin [cytosol]

35. Sulfur diffusion
   Sulfur [extracellular space] <-> Sulfur [cytosol]
   Genes: none (spontaneous)

36. L threonine reversible transport via proton symport
   H+ [extracellular space] + L-Threonine [extracellular space] <-> H+ [cytosol] + L-Threonine [cytosol]

37. L tryptophan reversible transport via proton symport
   H+ [extracellular space] + L-Tryptophan [extracellular space] <-> H+ [cytosol] + L-Tryptophan [cytosol]

38. Tetradecanoate transport via proton symport
   H+ [extracellular space] + Tetradecanoate (n-C14:0) [extracellular space] -> H+ [cytosol] + Tetradecanoate (n-C14:0) [cytosol]

39. Tetradecanoate transport via proton symport
   H+ [periplasm] + Tetradecanoate (n-C14:0) [periplasm] -> H+ [cytosol] + Tetradecanoate (n-C14:0) [cytosol]

40. L tyrosine reversible transport via proton symport
   H+ [extracellular space] + L-Tyrosine [extracellular space] <-> H+ [cytosol] + L-Tyrosine [cytosol]

41. UMP transport in via proton symport
   H+ [extracellular space] + UMP [extracellular space] <-> H+ [cytosol] + UMP [cytosol]

42. L-valine transport via ABC system
   ATP [cytosol] + H2O [cytosol] + L-Valine [extracellular space] -> ADP [cytosol] + H+ [cytosol] + Phosphate [cytosol] + L-Valine [cytosol]

43. Xanthine transport in via proton symport
   H+ [extracellular space] + Xanthine [extracellular space] -> H+ [cytosol] + Xanthine [cytosol]

Subsystem: Transport